A KEGG organism pathway
Organism: Quercus lobata (valley oak) (Eukaryotes > Plants > Eudicots > Beech family)
Derived from the reference map by orthology, which does not show that the pathway is active here.
Only part of this genome's gene assignments is listed here.

[Reaction sequence 1 (genes listed for only part of it)]
Step 1: Pyruvate => (R)-2-Methylmalate. Reaction R07399.
Step 2: (R)-2-Methylmalate <=> 2-Methylmaleate. (R)-2-Methylmalate <=> 2-Methylmaleate + H2O (R03896, EC 4.2.1.35). Catalysed by 3-isopropylmalate/(R)-2-methylmalate dehydratase large subunit: IIL1 (115994319); 3-isopropylmalate/(R)-2-methylmalate dehydratase small subunit: 115969809.
Step 3: 2-Methylmaleate <=> D-erythro-3-Methylmalate. 2-Methylmaleate + H2O <=> D-erythro-3-Methylmalate (R03898, EC 4.2.1.35). Catalysed by 3-isopropylmalate/(R)-2-methylmalate dehydratase large subunit: IIL1; 3-isopropylmalate/(R)-2-methylmalate dehydratase small subunit: 115969809.
Step 4: D-erythro-3-Methylmalate <=> 2-Oxobutanoate. 2-Oxobutanoate + CO2 + NADH + H+ <=> D-erythro-3-Methylmalate + NAD+ (R00994, EC 1.1.1.85). Catalysed by 3-isopropylmalate dehydrogenase: 115992011.

[Further reactions]
* Pyruvate => (S)-2-Acetolactate. (S)-2-Acetolactate + CO2 <=> 2 Pyruvate (R00226, EC 2.2.1.6). Catalysed by acetolactate synthase I/II/III large subunit: CSR1 (115962671), 115964095; acetolactate synthase I/III small subunit: 115963991, VAT1 (115992055).

The pathway described above: C5-Branched dibasic acid metabolism - Quercus lobata (valley oak)
KEGG pathway qlo00660
Class: Metabolism > Carbohydrate metabolism
